# RNA processing > pre-RNA splicing > U2-type-intron-specific major spliceosome > U6-snRNP assembly factor (USB1)

Organism: Cucumis sativus
Source: MapMan bin assignment (MapMan store resource 536)

Genes assigned to this bin (1):
- csav3_5g005020

Identifier: 16.1.1.8
Parent bin: RNA processing > pre-RNA splicing > U2-type-intron-specific major spliceosome
